UDP-alpha-D-glucuronate biosynthesis in Caballeronia temeraria

Class: Nucleotide-sugar biosynthesis. Proteins placed by automatic annotation (unreviewed entries).

Sub-pathway: UDP-alpha-D-glucuronate from UDP-alpha-D-glucose
Step 1 of 1: UDP-glucose 6-dehydrogenase (EC 1.1.1.22). Genes: AWB76_04296 (A0A158BJV2)
  UDP-alpha-D-glucose + 2 NAD(+) + H2O = UDP-alpha-D-glucuronate + 2 NADH + 3 H(+) [RHEA:23596]
